A KEGG organism pathway
Organism: Candida orthopsilosis (Eukaryotes > Fungi > Ascomycetes > Pichiomycetes)
The steps and any description are KEGG's general ones. This genome's genes are matched to them by orthology.

[Reaction sequence 1]
1. Pyruvate + Thiamin diphosphate => 2-(alpha-Hydroxyethyl)thiamine diphosphate. Pyruvate + Thiamin diphosphate <=> 2-(alpha-Hydroxyethyl)thiamine diphosphate + CO2 (R00014, EC 1.2.4.1). Catalysed by pyruvate dehydrogenase E1 component subunit alpha: CORT_0B00130; pyruvate dehydrogenase E1 component subunit beta: CORT_0E02980.
2. 2-(alpha-Hydroxyethyl)thiamine diphosphate + Enzyme N6-(lipoyl)lysine <=> [Dihydrolipoyllysine-residue acetyltransferase] S-acetyldihydrolipoyllysine + Thiamin diphosphate (R03270, EC 1.2.4.1). Catalysed by pyruvate dehydrogenase E1 component subunit alpha: CORT_0B00130; pyruvate dehydrogenase E1 component subunit beta: CORT_0E02980.
3. [Dihydrolipoyllysine-residue acetyltransferase] S-acetyldihydrolipoyllysine => Acetyl-CoA + Enzyme N6-(dihydrolipoyl)lysine. Acetyl-CoA + Enzyme N6-(dihydrolipoyl)lysine <=> CoA + [Dihydrolipoyllysine-residue acetyltransferase] S-acetyldihydrolipoyllysine (R02569, EC 2.3.1.12). Catalysed by pyruvate dehydrogenase E2 component (dihydrolipoyllysine-residue acetyltransferase): CORT_0H01640.
Alternative to steps 1-3: Pyruvate => Acetyl-CoA. Pyruvate + CoA + NAD+ <=> Acetyl-CoA + CO2 + NADH + H+ (R00209, EC 1.2.1.104). Catalysed by pyruvate dehydrogenase E1 component subunit alpha: CORT_0B00130; pyruvate dehydrogenase E1 component subunit beta: CORT_0E02980; dihydrolipoyl dehydrogenase: CORT_0D06080; pyruvate dehydrogenase E2 component (dihydrolipoyllysine-residue acetyltransferase): CORT_0H01640.
4. Enzyme N6-(dihydrolipoyl)lysine <=> Enzyme N6-(lipoyl)lysine. Enzyme N6-(dihydrolipoyl)lysine + NAD+ <=> Enzyme N6-(lipoyl)lysine + NADH + H+ (R07618, EC 1.8.1.4). Catalysed by dihydrolipoyl dehydrogenase: CORT_0D06080.

[Reaction sequence 2]
1. Glycine + Lipoylprotein <=> [Protein]-S8-aminomethyldihydrolipoyllysine + CO2 (R03425, EC 1.4.4.2). Catalysed by glycine cleavage system P protein (glycine dehydrogenase): CORT_0A06430.
2. [Protein]-S8-aminomethyldihydrolipoyllysine + Tetrahydrofolate <=> Dihydrolipoylprotein + 5,10-Methylenetetrahydrofolate + Ammonia (R04125, EC 2.1.2.10). Catalysed by glycine cleavage system T protein (aminomethyltransferase): CORT_0F02900.
3. Dihydrolipoylprotein <=> Lipoylprotein. Dihydrolipoylprotein + NAD+ <=> Lipoylprotein + NADH + H+ (R03815, EC 1.8.1.4). Catalysed by dihydrolipoyl dehydrogenase: CORT_0D06080.
4. From the substrate of step 2: Glycine + Tetrahydrofolate => Ammonia + 5,10-Methylenetetrahydrofolate. Glycine + Tetrahydrofolate + NAD+ <=> 5,10-Methylenetetrahydrofolate + Ammonia + CO2 + NADH + H+ (R01221, EC 1.4.1.27). Catalysed by glycine cleavage system P protein (glycine dehydrogenase): CORT_0A06430; dihydrolipoyl dehydrogenase: CORT_0D06080; glycine cleavage system T protein (aminomethyltransferase): CORT_0F02900; glycine cleavage system H protein: CORT_0D01600.

[Reaction sequence 3]
1. Octanoyl-[acp] => [Glycine cleavage system H]-N6-octanoyl-L-lysine. Octanoyl-[acp] + Glycine cleavage system H <=> [Glycine cleavage system H]-N6-octanoyl-L-lysine + Acyl-carrier protein (R12428, EC 2.3.1.181). Catalysed by lipoyl(octanoyl) transferase 2: CORT_0B09640.
2. [Glycine cleavage system H]-N6-octanoyl-L-lysine => Dihydrolipoylprotein. [Glycine cleavage system H]-N6-octanoyl-L-lysine + [Fe-S] cluster scaffold protein carrying a [4Fe-4S]2+ cluster + 2 S-Adenosyl-L-methionine + 2 Reduced [2Fe-2S] ferredoxin + 8 H+ <=> Dihydrolipoylprotein + [Fe-S] cluster scaffold protein + 2 Hydrogen sulfide + 4 Fe2+ + 2 L-Methionine + 2 5'-Deoxyadenosine + 2 Oxidized [2Fe-2S] ferredoxin (R12424, EC 2.8.1.8). Catalysed by lipoyl synthase: CORT_0E01690.

[Reaction sequence 4]
1. Octanoyl-CoA => [Lipoyl-carrier protein E2]-N6-octanoyl-L-lysine. Octanoyl-CoA + Lipoyl-carrier protein E2 <=> [Lipoyl-carrier protein E2]-N6-octanoyl-L-lysine + CoA (R12431, EC 2.3.1.-). Catalysed by octanoyl-CoA:protein transferase: CORT_0F02200.
2. [Lipoyl-carrier protein E2]-N6-octanoyl-L-lysine => Enzyme N6-(dihydrolipoyl)lysine. [Lipoyl-carrier protein E2]-N6-octanoyl-L-lysine + [Fe-S] cluster scaffold protein carrying a [4Fe-4S]2+ cluster + 2 S-Adenosyl-L-methionine + 2 Reduced [2Fe-2S] ferredoxin + 8 H+ <=> Enzyme N6-(dihydrolipoyl)lysine + [Fe-S] cluster scaffold protein + 2 Hydrogen sulfide + 4 Fe2+ + 2 L-Methionine + 2 5'-Deoxyadenosine + 2 Oxidized [2Fe-2S] ferredoxin (R12423, EC 2.8.1.8). Catalysed by lipoyl synthase: CORT_0E01690.

[Further reactions]
2-Oxoglutarate + Thiamin diphosphate => 3-Carboxy-1-hydroxypropyl-ThPP. 2-Oxoglutarate + Thiamin diphosphate <=> 3-Carboxy-1-hydroxypropyl-ThPP + CO2 (R00621, EC 1.2.4.2). Catalysed by 2-oxoglutarate dehydrogenase E1 component: CORT_0B04070.
3-Carboxy-1-hydroxypropyl-ThPP + Enzyme N6-(lipoyl)lysine <=> [Dihydrolipoyllysine-residue succinyltransferase] S-succinyldihydrolipoyllysine + Thiamin diphosphate (R03316, EC 1.2.4.2). Catalysed by 2-oxoglutarate dehydrogenase E1 component: CORT_0B04070.
[Dihydrolipoyllysine-residue succinyltransferase] S-glutaryldihydrolipoyllysine => Enzyme N6-(dihydrolipoyl)lysine + Glutaryl-CoA. Glutaryl-CoA + Enzyme N6-(dihydrolipoyl)lysine <=> CoA + [Dihydrolipoyllysine-residue succinyltransferase] S-glutaryldihydrolipoyllysine (R02571, EC 2.3.1.61). Catalysed by 2-oxoglutarate dehydrogenase E2 component (dihydrolipoamide succinyltransferase): CORT_0D04450.
[Dihydrolipoyllysine-residue succinyltransferase] S-succinyldihydrolipoyllysine => Succinyl-CoA + Enzyme N6-(dihydrolipoyl)lysine. Succinyl-CoA + Enzyme N6-(dihydrolipoyl)lysine <=> CoA + [Dihydrolipoyllysine-residue succinyltransferase] S-succinyldihydrolipoyllysine (R02570, EC 2.3.1.61). Catalysed by 2-oxoglutarate dehydrogenase E2 component (dihydrolipoamide succinyltransferase): CORT_0D04450.

This pathway is Lipoic acid metabolism - Candida orthopsilosis.
KEGG pathway cot00785
Class: Metabolism > Metabolism of cofactors and vitamins

[Modules complete in this genome]
Glycine cleavage system (M00621)
Pyruvate oxidation, pyruvate => acetyl-CoA (M00307)
Lipoic acid biosynthesis, eukaryotes, octanoyl-ACP => dihydrolipoyl-H (M00882)
Lipoic acid biosynthesis, octanoyl-CoA => dihydrolipoyl-E2 (M00884)
